GDP-L-fucose biosynthesis via de novo pathway in Bombus terrestris

Class: Nucleotide-sugar biosynthesis. Proteins placed by automatic annotation (unreviewed entries).

Other members. Genes: LOC100645463 (A0A6P3DHQ1)
